PpGpp biosynthesis in Marinobacter segnicrescens

Class: Purine metabolism. Proteins placed by automatic annotation (unreviewed entries).

Sub-pathway: ppGpp from GDP
Step 1 of 1: guanosine-3',5'-bis(diphosphate) 3'-diphosphatase (EC 3.1.7.2). Genes: SAMN04487962_11215 (A0A1I0F8I3)
  guanosine 3',5'-bis(diphosphate) + H2O = GDP + diphosphate + H(+) [RHEA:14253]
